GDP-L-fucose biosynthesis via de novo pathway in Mycobacterium tuberculosis H37Rv

Class: Nucleotide-sugar biosynthesis. Proteins placed by automatic annotation (unreviewed entries).

Sub-pathway: GDP-L-fucose from GDP-alpha-D-mannose
Step 2 of 2: GDP-L-fucose synthase (EC 1.1.1.271). Genes: epiA (Rv1512, P71791)
  GDP-beta-L-fucose + NADP(+) = GDP-4-dehydro-alpha-D-rhamnose + NADPH + H(+) [RHEA:18885]
